7-cyano-7-deazaguanine biosynthesis in Thermomonas fusca

Class: Purine metabolism. Proteins placed by automatic annotation (unreviewed entries).

Member: 6-carboxytetrahydropterin synthase (EC 4.1.2.50). Genes: E5S66_11560 (A0A5R9PCD3), queD (E5S66_02730, A0A5R9PIB4)
  7,8-dihydroneopterin 3'-triphosphate + H2O = 6-carboxy-5,6,7,8-tetrahydropterin + triphosphate + acetaldehyde + 2 H(+) [RHEA:27966]
Member: 7-carboxy-7-deazaguanine synthase (EC 4.3.99.3). Genes: queE (E5S66_03825, A0A5R9PI28)
  6-carboxy-5,6,7,8-tetrahydropterin + H(+) = 7-carboxy-7-carbaguanine + NH4(+) [RHEA:27974]
Member: 7-cyano-7-deazaguanine synthase (EC 6.3.4.20). Genes: queC (E5S66_03830, A0A5R9PKN5)
  7-carboxy-7-carbaguanine + NH4(+) + 2 ATP = 7-cyano-7-carbaguanine + 2 AMP + 2 diphosphate + 2 H(+) [RHEA:27982]
